One subsystem of AGORA2 Escherichia coli MS 79 10, a genome-scale metabolic model of Escherichia coli MS 79 10, version 2.01: 13 reactions and 11 genes.

reaction | equation | compartment | EC | gene rule | PMID
Erythrose 4-phosphate dehydrogenase | D-Erythrose 4-phosphate + H2O + NAD+ <-> 4-Phospho-D-erythronate + 2 H+ + NADH | cytosol | 1.2.1.72 | (HMPREF9349_RS03375 or HMPREF9349_RS20430) or HMPREF9349_RS18360 | -
Erythronate 4-phosphate (4per) dehydrogenase | 4-Phospho-D-erythronate + NAD+ <-> H+ + NADH + 2-Oxo-3-hydroxy-4-phosphobutanoate | cytosol | 1.1.1.290 | HMPREF9349_RS09425 | -
O-Phospho-4-hydroxy-L-threonine:2-oxoglutarate aminotransferase | L-glutamate + 2-Oxo-3-hydroxy-4-phosphobutanoate <-> 2-Oxoglutarate + O-Phospho-4-hydroxy-L-threonine | cytosol | 2.6.1.52 | HMPREF9349_RS13085 | -
4-Hydroxy-L-threonine synthase | H2O + O-Phospho-4-hydroxy-L-threonine -> 4-Hydroxy-L-threonine + phosphate | cytosol | 4.2.3.1 | HMPREF9349_RS22220 | -
NAD-dependent threonine 4-phosphate dehydrogenase | NAD+ + O-Phospho-4-hydroxy-L-threonine <-> 2-Amino-3-oxo-4-phosphonooxybutyrate + H+ + NADH | cytosol | 1.1.1.262 | HMPREF9349_RS22005 | -
4-hydroxythreonine-4-phosphate dehydrogenase | 2-Amino-3-oxo-4-phosphonooxybutyrate + H+ -> 3-Amino-2-oxopropyl phosphate + CO2 | cytosol | 1.1.1.262 | - | -
pyridoxine 5-phosphate synthase | 3-Amino-2-oxopropyl phosphate + 1-deoxy-D-xylulose 5-phosphate -> 2 H2O + H+ + Pyridoxine 5-phosphate + phosphate | cytosol | 2.6.99.2 | HMPREF9349_RS07000 | -
Pyridoxine 5-Phosphate Oxidase | O2 + Pyridoxine 5-phosphate -> Hydrogen peroxide + Pyridoxal 5-phosphate | cytosol | 1.4.3.5 | HMPREF9349_RS01145 | -
pyridoxine 5-phosphate oxidase (anaerboic | NAD+ + Pyridoxine 5-phosphate -> H+ + NADH + Pyridoxal 5-phosphate | cytosol | 1.4.3.5 | - | -
Pyridoxamine Kinase | ATP + Pyridoxamine -> ADP + H+ + Pyridoxamine 5-phosphate | cytosol | 2.7.1.35 | HMPREF9349_RS01135 or HMPREF9349_RS19130 | -
Pyridoxamine 5-Phosphate Oxidase | H2O + O2 + Pyridoxamine 5-phosphate -> Hydrogen peroxide + Ammonium + Pyridoxal 5-phosphate | cytosol | 1.4.3.5 | HMPREF9349_RS01145 | -
Pyridoxal Kinase | ATP + Pyridoxal -> ADP + H+ + Pyridoxal 5-phosphate | cytosol | 2.7.1.35 | HMPREF9349_RS19130 or HMPREF9349_RS01135 | -
Pyridoxine Kinase | ATP + Pyridoxine -> ADP + H+ + Pyridoxine 5-phosphate | cytosol | 2.7.1.35 | HMPREF9349_RS19130 or HMPREF9349_RS01135 | -

Subsystem: Vitamin B6 metabolism